Organism: Subtercola boreus. Proteins placed by automatic annotation (unreviewed entries).

Sub-pathway: UDP-alpha-D-glucuronate from UDP-alpha-D-glucose
Step 1 of 1: UDP-glucose 6-dehydrogenase (EC 1.1.1.22). Genes: B7R54_03205 (A0A3E0VFL9)
  UDP-alpha-D-glucose + 2 NAD(+) + H2O = UDP-alpha-D-glucuronate + 2 NADH + 3 H(+) [RHEA:23596]

Pathway: UDP-alpha-D-glucuronate biosynthesis (nucleotide-sugar biosynthesis) in Subtercola boreus.
